Organism: Citrus clementina
Source: MapMan bin assignment (PLAZA 5.0)

Genes assigned to this bin (2):
- LOC18033710 (mitochondrial fission protein ELM1)
- LOC18038611 (mitochondrial fission protein ELM1)

MapMan bin: Cell cycle organisation > organelle division > mitochondrion and peroxisome division > mitochondrial fission factor (NETWORK/ELM1)
Identifier: 13.6.2.4
Parent bin: Cell cycle organisation > organelle division > mitochondrion and peroxisome division
